[NiFe] hydrogenase maturation in Aquella oligotrophica

Class: Protein modification. Proteins placed by automatic annotation (unreviewed entries).

Member. Genes: hypF (CUN60_05005, A0A2I7N5D2)
  C-terminal L-cysteinyl-[HypE protein] + carbamoyl phosphate + ATP + H2O = C-terminal S-carboxamide-L-cysteinyl-[HypE protein] + AMP + phosphate + diphosphate + H(+) [RHEA:55636]
